Organism: Olea europaea
Source: MapMan bin assignment (PLAZA 5.0)

Genes assigned to this bin (3):
- Oeu002822.1
- Oeu003733.1
- Oeu055605.2

MapMan bin: Coenzyme metabolism > tetrahydrofolate metabolism > dihydrofolate reductase
Identifier: 7.5.5
Parent bin: Coenzyme metabolism > tetrahydrofolate metabolism
